One subsystem of EMBL GEMs Desulfovibrio oxyclinae DSM 11498, a genome-scale metabolic model of Desulfovibrio oxyclinae DSM 11498: 14 reactions and 11 genes.
The model file names no subsystems; reactions are grouped by the subsystem or pathway that their identifiers have in BiGG, VMH, KEGG or MetaCyc, so a group may be only a fragment of its pathway.

reaction | equation | compartment | EC | gene rule | PMID
Murein D,D-endopeptidase (murein4px4px4p) (periplasm) | H2O + Three disacharide linked murein units (tetrapeptide crosslinked tetrapeptide (A2pm->D-ala) & tetrapeptide corsslinked tetrapeptide (A2pm->D-ala)) (middle of chain) => Three disacharide linked murein units (tetrapeptide crosslinked tetrapeptide (A2pm->D-ala), one uncrosslinked tetrapaptide) (middle of chain) | periplasm | - | - | -
Murein lytic transglycosylase (murein4px4p4p) (periplasm) | Three disacharide linked murein units (tetrapeptide crosslinked tetrapeptide (A2pm->D-ala), one uncrosslinked tetrapaptide) (middle of chain) => N-Acetyl-D-glucosamine(anhydrous)N-Acetylmuramyl-tetrapeptide + Two disacharide linked murein units, tetrapeptide corsslinked tetrapeptide (A2pm->D-ala) (middle of chain) | periplasm | - | WP_018124440.1 or WP_018125448.1 or WP_051069566.1 or WP_083909125.1 | -
N-Acetyl-D-glucosamine(anhydrous)N-Acetylmuramyl-tetrapeptide L,D-carboxypeptidase (periplasmic) | N-Acetyl-D-glucosamine(anhydrous)N-Acetylmuramyl-tetrapeptide + H2O => D-Alanine + N-Acetyl-D-glucosamine(anhydrous)N-Acetylmuramyl-tripeptide | periplasm | - | - | -
N-Acetyl-D-glucosamine(anhydrous)N-Acetylmuramyl-tripeptide amidase (periplasm) | N-Acetyl-D-glucosamine(anhydrous)N-Acetylmuramyl-tripeptide + H2O => L-alanine-D-glutamate-meso-2,6-diaminoheptanedioate + N-Acetyl-D-glucosamine(anhydrous)N-Acetylmuramic acid | periplasm | - | - | -
Tripeptide (LalaDgluMdap) transport via ABC system (periplasm) | ATP [cytosol] + H2O [cytosol] + L-alanine-D-glutamate-meso-2,6-diaminoheptanedioate [periplasm] => L-alanine-D-glutamate-meso-2,6-diaminoheptanedioate [cytosol] + ADP [cytosol] + H+ [cytosol] + Phosphate [cytosol] | several | - | - | -
L-alanyl-gamma-D-glutamyl-meso-diaminopimelate hydrolase | L-alanine-D-glutamate-meso-2,6-diaminoheptanedioate + H2O => Meso-2,6-Diaminoheptanedioate + L-alanine-D-glutamate | cytosol | - | - | -
L-alanyl-gamma-glutamate epimerase | L-alanine-D-glutamate <=> L-alanine-L-glutamate | cytosol | 5.1.1.20 | - | -
L-alanyl-gamma-L-glutamate peptidase | L-alanine-L-glutamate + H2O => L-Alanine + L-Glutamate | cytosol | 3.4.13.18 | WP_018123997.1 | -
Murein D,D-endopeptidase (murein4px4p) (periplasm) | H2O + Two disacharide linked murein units, tetrapeptide corsslinked tetrapeptide (A2pm->D-ala) (middle of chain) => Two linked disacharide tetrapeptide murein units (uncrosslinked, middle of chain) | periplasm | - | - | -
Murein lytic transglycosylase (murein4p4p) (periplasm) | Two linked disacharide tetrapeptide murein units (uncrosslinked, middle of chain) => 2 N-Acetyl-D-glucosamine(anhydrous)N-Acetylmuramyl-tetrapeptide | periplasm | - | WP_018124440.1 or WP_018125448.1 or WP_051069566.1 or WP_083909125.1 | -
Murein L,D-endopeptidase (murein3px3p) (periplasm) | H2O + Two disacharide linked murein units, tripeptide crosslinked tripeptide (A2pm->A2pm) (middle of chain) => Two linked disacharide tripeptide murein units (uncrosslinked, middle of chain) | periplasm | - | WP_018123127.1 or WP_018123983.1 or WP_018123996.1 or WP_018124005.1 or WP_018125664.1 or WP_018125941.1 | -
Murein lytic transglycosylase (murein3p3p) (periplasm) | Two linked disacharide tripeptide murein units (uncrosslinked, middle of chain) => 2 N-Acetyl-D-glucosamine(anhydrous)N-Acetylmuramyl-tripeptide | periplasm | - | WP_018124440.1 or WP_018125448.1 or WP_051069566.1 or WP_083909125.1 | -
Murein L,D-endopeptidase (murein5px3p) (periplasm) | H2O + Two disacharide linked murein units, pentapeptide corsslinked tripeptide (A2pm->A2pm) (middle of chain) => Two linked disacharide pentapeptide and tripeptide murein units (uncrosslinked, middle of chain) | periplasm | - | WP_018123127.1 or WP_018123983.1 or WP_018123996.1 or WP_018124005.1 or WP_018125664.1 or WP_018125941.1 | -
Murein lytic transglycosylase (murein4p3p) (periplasm) | Two linked disacharide tetrapeptide and tripeptide murein units (uncrosslinked, middle of chain) => N-Acetyl-D-glucosamine(anhydrous)N-Acetylmuramyl-tripeptide + N-Acetyl-D-glucosamine(anhydrous)N-Acetylmuramyl-tetrapeptide | periplasm | - | WP_018124440.1 or WP_018125448.1 or WP_051069566.1 or WP_083909125.1 | -

Genes: WP_018123997.1, WP_018123127.1, WP_018123983.1, WP_018123996.1, WP_018124005.1, WP_018125664.1, WP_018125941.1, WP_018124440.1, WP_018125448.1, WP_051069566.1, WP_083909125.1

Subsystem: Murein Recycling